Organism: Danio rerio

Ligands in cell-cell communication lists:
- trh (Pro-thyrotropin-releasing hormone): listed by CellChatDB; TRH signalling; secreted signaling; KEGG: mmu04080

Receptor: trhra